L-serine biosynthesis in Halomonas alimentaria

Class: Amino-acid biosynthesis. Proteins placed by automatic annotation (unreviewed entries).

Sub-pathway: L-serine from 3-phospho-D-glycerate
Step 1 of 3: phosphoglycerate dehydrogenase (EC 1.1.1.95); 2-oxoglutarate reductase (EC 1.1.1.399). Genes: serA (GRB96_08405, A0A7X4W516)
  (2R)-3-phosphoglycerate + NAD(+) = 3-phosphooxypyruvate + NADH + H(+) [RHEA:12641]
  (R)-2-hydroxyglutarate + NAD(+) = 2-oxoglutarate + NADH + H(+) [RHEA:49612]
Step 2 of 3: phosphoserine transaminase (EC 2.6.1.52). Genes: serC (GRB96_00090, A0A7X4W1W9)
  O-phospho-L-serine + 2-oxoglutarate = 3-phosphooxypyruvate + L-glutamate [RHEA:14329]
  4-(phosphooxy)-L-threonine + 2-oxoglutarate = (R)-3-hydroxy-2-oxo-4-phosphooxybutanoate + L-glutamate [RHEA:16573]
Step 3 of 3: phosphoserine phosphatase (EC 3.1.3.3). Genes: serB (GRB96_06910, A0A7X5APN6)
  O-phospho-D-serine + H2O = D-serine + phosphate [RHEA:24873]
  O-phospho-L-serine + H2O = L-serine + phosphate [RHEA:21208]
